A KEGG organism pathway
Organism: Legionella lansingensis (Prokaryotes > Bacteria > other Gammaproteobacteria > Legionella)
Genes are placed on KEGG's reference pathway by orthology. The organism may not use every step.

## Reactions
* L-Tyrosine => L-Tyrosyl-tRNA(Tyr). ATP + L-Tyrosine + tRNA(Tyr) <=> AMP + Diphosphate + L-Tyrosyl-tRNA(Tyr) (R02918, EC 6.1.1.1). Catalysed by tyrosyl-tRNA synthetase: tyrS (44548918_02335).
* L-Alanine => L-Alanyl-tRNA. ATP + L-Alanine + tRNA(Ala) <=> AMP + Diphosphate + L-Alanyl-tRNA (R03038, EC 6.1.1.7). Catalysed by alanyl-tRNA synthetase: alaS (44548918_00755).
* L-Arginine => L-Arginyl-tRNA(Arg). ATP + L-Arginine + tRNA(Arg) <=> AMP + Diphosphate + L-Arginyl-tRNA(Arg) (R03646, EC 6.1.1.19). Catalysed by arginyl-tRNA synthetase: argS (44548918_00547).
* L-Asparagine => L-Asparaginyl-tRNA(Asn). ATP + L-Asparagine + tRNA(Asn) <=> AMP + Diphosphate + L-Asparaginyl-tRNA(Asn) (R03648, EC 6.1.1.22). Catalysed by asparaginyl-tRNA synthetase: asnS (44548918_01848).
* L-Asparaginyl-tRNA(Asn) => L-Aspartyl-tRNA(Asn). L-Asparaginyl-tRNA(Asn) + L-Glutamate + Orthophosphate + ADP <=> L-Aspartyl-tRNA(Asn) + L-Glutamine + ATP + H2O (R04212, EC 6.3.5.6). Catalysed by aspartyl-tRNA(Asn)/glutamyl-tRNA(Gln) amidotransferase subunit A: gatA (44548918_01251); aspartyl-tRNA(Asn)/glutamyl-tRNA(Gln) amidotransferase subunit B: gatB (44548918_01250); aspartyl-tRNA(Asn)/glutamyl-tRNA(Gln) amidotransferase subunit C: gatC (44548918_01252).
* L-Cysteine => L-Cysteinyl-tRNA(Cys). ATP + L-Cysteine + tRNA(Cys) <=> AMP + Diphosphate + L-Cysteinyl-tRNA(Cys) (R03650, EC 6.1.1.16). Catalysed by cysteinyl-tRNA synthetase: cysS (44548918_01011).
* L-Glutamine => Glutaminyl-tRNA. ATP + L-Glutamine + tRNA(Gln) <=> AMP + Diphosphate + Glutaminyl-tRNA (R03652, EC 6.1.1.18). Catalysed by glutaminyl-tRNA synthetase: glnS (44548918_01010).
* Glutaminyl-tRNA => L-Glutamyl-tRNA(Gln). Glutaminyl-tRNA + L-Glutamate + Orthophosphate + ADP <=> L-Glutamyl-tRNA(Gln) + L-Glutamine + ATP + H2O (R03905, EC 6.3.5.7). Catalysed by aspartyl-tRNA(Asn)/glutamyl-tRNA(Gln) amidotransferase subunit A: gatA; aspartyl-tRNA(Asn)/glutamyl-tRNA(Gln) amidotransferase subunit B: gatB; aspartyl-tRNA(Asn)/glutamyl-tRNA(Gln) amidotransferase subunit C: gatC.
* Glycine => Glycyl-tRNA(Gly). ATP + Glycine + tRNA(Gly) <=> AMP + Diphosphate + Glycyl-tRNA(Gly) (R03654, EC 6.1.1.14). Catalysed by glycyl-tRNA synthetase alpha chain: glyQ (44548918_00712); glycyl-tRNA synthetase beta chain: glyS (44548918_00713).
* L-Histidine => L-Histidyl-tRNA(His). ATP + L-Histidine + tRNA(His) <=> AMP + Diphosphate + L-Histidyl-tRNA(His) (R03655, EC 6.1.1.21). Catalysed by histidyl-tRNA synthetase: hisS (44548918_01521).
* L-Isoleucine => L-Isoleucyl-tRNA(Ile). ATP + L-Isoleucine + tRNA(Ile) <=> AMP + Diphosphate + L-Isoleucyl-tRNA(Ile) (R03656, EC 6.1.1.5). Catalysed by isoleucyl-tRNA synthetase: ileS (44548918_00842).
* L-Leucine => L-Leucyl-tRNA. ATP + L-Leucine + tRNA(Leu) <=> AMP + Diphosphate + L-Leucyl-tRNA (R03657, EC 6.1.1.4). Catalysed by leucyl-tRNA synthetase: leuS (44548918_01110).
* L-Lysine => L-Lysyl-tRNA. ATP + L-Lysine + tRNA(Lys) <=> AMP + Diphosphate + L-Lysyl-tRNA (R03658, EC 6.1.1.6). Catalysed by lysyl-tRNA synthetase, class II: lysU (44548918_00768).
* L-Methionine => L-Methionyl-tRNA. ATP + L-Methionine + tRNA(Met) <=> AMP + Diphosphate + L-Methionyl-tRNA (R03659, EC 6.1.1.10). Catalysed by methionyl-tRNA synthetase: metG (44548918_00069).
* L-Methionyl-tRNA + 10-Formyltetrahydrofolate <=> Tetrahydrofolate + N-Formylmethionyl-tRNA (R03940, EC 2.1.2.9). Catalysed by methionyl-tRNA formyltransferase: fmt (44548918_02393).
* L-Phenylalanine => L-Phenylalanyl-tRNA(Phe). ATP + L-Phenylalanine + tRNA(Phe) <=> AMP + Diphosphate + L-Phenylalanyl-tRNA(Phe) (R03660, EC 6.1.1.20). Catalysed by phenylalanyl-tRNA synthetase alpha chain: pheS (44548918_02297); phenylalanyl-tRNA synthetase beta chain: pheT (44548918_02296).
* L-Proline => L-Prolyl-tRNA(Pro). ATP + L-Proline + tRNA(Pro) <=> AMP + Diphosphate + L-Prolyl-tRNA(Pro) (R03661, EC 6.1.1.15). Catalysed by prolyl-tRNA synthetase: proS (44548918_02040).
* L-Serine => L-Seryl-tRNA(Ser). ATP + L-Serine + tRNA(Ser) <=> AMP + Diphosphate + L-Seryl-tRNA(Ser) (R03662, EC 6.1.1.11). Catalysed by seryl-tRNA synthetase: serS (44548918_00487).
* L-Threonine => L-Threonyl-tRNA(Thr). ATP + L-Threonine + tRNA(Thr) <=> AMP + Diphosphate + L-Threonyl-tRNA(Thr) (R03663, EC 6.1.1.3). Catalysed by threonyl-tRNA synthetase: thrS (44548918_02301).
* L-Tryptophan => L-Tryptophanyl-tRNA(Trp). ATP + L-Tryptophan + tRNA(Trp) <=> AMP + Diphosphate + L-Tryptophanyl-tRNA(Trp) (R03664, EC 6.1.1.2). Catalysed by tryptophanyl-tRNA synthetase: trpS (44548918_01092).
* L-Valine => L-Valyl-tRNA(Val). ATP + L-Valine + tRNA(Val) <=> AMP + Diphosphate + L-Valyl-tRNA(Val) (R03665, EC 6.1.1.9). Catalysed by valyl-tRNA synthetase: valS (44548918_02088).
* L-Aspartate => L-Aspartyl-tRNA(Asp). tRNA(Asp) + L-Aspartate + ATP <=> L-Aspartyl-tRNA(Asp) + Diphosphate + AMP (R05577, EC 6.1.1.12). Catalysed by aspartyl-tRNA synthetase: aspS (44548918_01427).
* L-Glutamate => L-Glutamyl-tRNA(Glu). tRNA(Glu) + L-Glutamate + ATP <=> L-Glutamyl-tRNA(Glu) + Diphosphate + AMP (R05578, EC 6.1.1.17). Catalysed by glutamyl-tRNA synthetase: gltX (44548918_01942).
* L-Serine => L-Seryl-tRNA(Sec). ATP + L-Serine + tRNA(Sec) <=> AMP + Diphosphate + L-Seryl-tRNA(Sec) (R08218, EC 6.1.1.11). Catalysed by seryl-tRNA synthetase: serS.

## Other genes on the map
* 44548918_00358: tRNA-Ala [K14218]
* 44548918_01928: tRNA-Ala [K14218]
* 44548918_02333: tRNA-Ala [K14218]
* 44548918_00597: tRNA-Arg [K14219]
* 44548918_00956: tRNA-Arg [K14219]
* 44548918_01186: tRNA-Arg [K14219]
* 44548918_02230: tRNA-Arg [K14219]
* 44548918_02688: tRNA-Asn [K14220]
* 44548918_00606: tRNA-Asp [K14221]
* 44548918_00625: tRNA-Cys [K14222]
* 44548918_02432: tRNA-Gln [K14223]
* 44548918_01926: tRNA-Glu [K14224]
* 44548918_01927: tRNA-Glu [K14224]
* 44548918_00175: tRNA-Gly [K14225]
* 44548918_00219: tRNA-Gly [K14225]
* 44548918_00624: tRNA-Gly [K14225]
* 44548918_00598: tRNA-His [K14226]
* 44548918_00214: tRNA-Ile [K14227]
* 44548918_00599: tRNA-Leu [K14228]
* 44548918_00626: tRNA-Leu [K14228]
* 44548918_01725: tRNA-Leu [K14228]
* 44548918_02509: tRNA-Leu [K14228]
* 44548918_02668: tRNA-Ser [K14228]
* 44548918_01937: tRNA-Lys [K14229]
* 44548918_02231: tRNA-Lys [K14229]
* 44548918_02232: tRNA-Lys [K14229]
* 44548918_00417: tRNA-Met [K14230]
* 44548918_01021: tRNA-Met [K14230]
* 44548918_02494: tRNA-Met [K14230]
* 44548918_01863: tRNA-Phe [K14231]
* 44548918_00500: tRNA-Pro [K14232]
* 44548918_00596: tRNA-Pro [K14232]
* 44548918_02378: tRNA-Pro [K14232]
* 44548918_00911: tRNA-Ser [K14233]
* 44548918_01187: tRNA-Ser [K14233]
* 44548918_01227: tRNA-Ser [K14233]
* 44548918_00217: tRNA-Thr [K14234]
* 44548918_00220: tRNA-Thr [K14234]
* 44548918_01636: tRNA-Thr [K14234]
* 44548918_00222: tRNA-Trp [K14235]
* 44548918_00218: tRNA-Tyr [K14236]
* 44548918_00605: tRNA-Val [K14237]
* 44548918_02302: tRNA-Val [K14237]

Name of this pathway: Aminoacyl-tRNA biosynthesis - Legionella lansingensis
KEGG pathway llg00970
Class: Genetic Information Processing > Translation
